Pathway: Mucin type O-glycan biosynthesis - Stegodyphus dumicola
KEGG pathway sdm00512
Organism: Stegodyphus dumicola (Eukaryotes > Animals > other Arthropods > Chelicerates)
Genes are placed on KEGG's reference pathway by orthology. The organism may not use every step.
Class: Metabolism > Glycan biosynthesis and metabolism

O-glycans are a class of glycans that modify serine or threonine residues of proteins. Biosynthesis of O-glycans starts from the transfer of N-acetylgalactosamine (GalNAc) to serine or threonine. The first GalNAc may be extended with sugars including galactose, N-acetylglucosamine, fucose, or sialic acid, but not mannose, glucose, or xylose. Depending on the sugars added, there are four common O-glycan core structures, cores 1 through 4, and an additional four, cores 5 though 8. Mucins are highly O-glycosylated glycoproteins ubiquitous in mucous secretions on cell surfaces and in body fluids. Mucin O-glycans can be branched, and many sugars or groups of sugars are antigenic. Important modifications of mucin O-glycans include O-acetylation of sialic acid and O-sulfation of galactose and N-acetylglucosamine.

## Reactions
- [Protein]-L-serine + UDP-N-acetyl-D-galactosamine => Tn antigen. UDP-N-acetyl-D-galactosamine + [Protein]-L-serine <=> UDP + Tn antigen (R05907, EC 2.4.1.41). Catalysed by polypeptide N-acetylgalactosaminyltransferase: 118188151, Pgant35A (118202078), Pgant7 (118203467), 118190991, 118191863, 118181553, 118184403, 118196015, 118184546, 118196804, 118185994, 118187773, 118187809.
